Tetrahydrofolate biosynthesis in Paraburkholderia lycopersici

Class: Cofactor biosynthesis. Proteins placed by automatic annotation (unreviewed entries).

Sub-pathway: 7,8-dihydrofolate from 2-amino-4-hydroxy-6-hydroxymethyl-7,8-dihydropteridine diphosphate and 4-aminobenzoate
Step 2 of 2: tetrahydrofolate synthase (EC 6.3.2.17); dihydrofolate synthase (EC 6.3.2.12). Genes: SAMN05421548_12323 (A0A1G6WIB4)
  (6S)-5,6,7,8-tetrahydrofolyl-(gamma-L-Glu)(n) + L-glutamate + ATP = (6S)-5,6,7,8-tetrahydrofolyl-(gamma-L-Glu)(n+1) + ADP + phosphate + H(+) [RHEA:10580]
  7,8-dihydropteroate + L-glutamate + ATP = 7,8-dihydrofolate + ADP + phosphate + H(+) [RHEA:23584]
  10-formyltetrahydrofolyl-(gamma-L-Glu)(n) + L-glutamate + ATP = 10-formyltetrahydrofolyl-(gamma-L-Glu)(n+1) + ADP + phosphate + H(+) [RHEA:51904]
  (6R)-5,10-methylenetetrahydrofolyl-(gamma-L-Glu)(n) + L-glutamate + ATP = (6R)-5,10-methylenetetrahydrofolyl-(gamma-L-Glu)(n+1) + ADP + phosphate + H(+) [RHEA:51912]

Sub-pathway: 5,6,7,8-tetrahydrofolate from 7,8-dihydrofolate
Step 1 of 1: dihydrofolate reductase (EC 1.5.1.3). Genes: SAMN05421548_12120 (A0A1G6VIF1)
  (6S)-5,6,7,8-tetrahydrofolate + NADP(+) = 7,8-dihydrofolate + NADPH + H(+) [RHEA:15009]

Not placed at a step:
Other members. Genes: SAMN05421548_10195 (A0A1G6GM57)
